Organism: Triticum dicoccoides
Source: MapMan bin assignment (PLAZA 5.0)

Reader (24):
LOC119268137, LOC119268815, LOC119276081, LOC119276759, LOC119284706, LOC119285531, LOC119290653, LOC119291465, LOC119303127, LOC119311805, LOC119318339, LOC119327416, LOC119331351, LOC119338786, LOC119340252, LOC119352684, LOC119361694, TRIDC1AG005130, TRIDC1AG015500, TRIDC5AG062170, TRIDC5AG062190, TRIDC5BG066360, TRIDC5BG066370, TRIDC7AG036280

MapMan bin: RNA processing > RNA modification > mRNA methylation > N6-methyladenosine methylation reading
Identifier: 16.5.8.2
Parent bin: RNA processing > RNA modification > mRNA methylation
Child terms with annotated genes: RNA processing > RNA modification > mRNA methylation > N6-methyladenosine methylation reading > methylation reader (ECT) (24)
